One subsystem of EMBL GEMs Psychrilyobacter atlanticus DSM 19335, a genome-scale metabolic model of Psychrilyobacter atlanticus DSM 19335: 8 reactions and 9 genes.
The model file names no subsystems; reactions are grouped by the subsystem or pathway that their identifiers have in BiGG, VMH, KEGG or MetaCyc, so a group may be only a fragment of its pathway.

1. Alanine racemase, EC 5.1.1.1
   L-Alanine <=> D-Alanine  (cytosol)
   Genes: WP_028855367.1 or WP_028855374.1

2. L-asparaginase, EC 3.5.1.38
   L-Asparagine + H2O => L-Aspartate + Ammonium  (periplasm)
   Genes: WP_028857507.1

3. L-asparaginase, EC 3.5.1.38
   L-Asparagine + H2O => L-Aspartate + Ammonium  (cytosol)
   Genes: WP_028857507.1

4. Asparagine synthetase, EC 6.3.1.1
   L-Aspartate + ATP + Ammonium => AMP + L-Asparagine + H+ + Diphosphate  (cytosol)
   Genes: WP_028855073.1

5. L-aspartate oxidase, EC 1.4.3.2
   L-Aspartate + H2O + O2 => Hydrogen peroxide + Ammonium + Oxaloacetate  (cytosol)
   Genes: WP_028855846.1

6. Aspartate transaminase, EC 2.6.1.1
   2-Oxoglutarate + L-Aspartate <=> L-Glutamate + Oxaloacetate  (cytosol)
   Genes: WP_028855537.1 or WP_028856906.1

7. E L-alanine-alpha-keto acid aminotransferase, EC 2.6.1.12
   L-Alanine + Oxaloacetate <=> L-Aspartate + Pyruvate  (cytosol)
   Genes: WP_037030118.1

8. L-aspartase, EC 4.3.1.1
   L-Aspartate => Fumarate + Ammonium  (cytosol)
   Genes: WP_037030038.1

Genes: WP_028855367.1, WP_028855374.1, WP_028857507.1, WP_028855073.1, WP_028855846.1, WP_037030038.1, WP_028855537.1, WP_028856906.1, WP_037030118.1

Subsystem: Alanine and Aspartate Metabolism